A KEGG organism pathway
Organism: Arachnia rubra (Prokaryotes > Bacteria > Actinomycetota > Arachnia)
The steps and any description are KEGG's general ones. This genome's genes are matched to them by orthology.

## Reactions
* L-4-Hydroxyphenylglycine + L-Arginine + L-Serine => Nocardicin G. 5 ATP + 3 L-4-Hydroxyphenylglycine + L-Arginine + L-Serine + H2O <=> 5 AMP + 5 Diphosphate + Nocardicin G + L-4-Hydroxyphenylglycyl-L-arginine (R10880). Catalysed by MbtH protein: J5A65_03785.
* L-Aspartate => 4-Phospho-L-aspartate. ATP + L-Aspartate <=> ADP + 4-Phospho-L-aspartate (R00480, EC 2.7.2.4). Catalysed by aspartate kinase: J5A65_13540.
* Pyruvate + L-Aspartate 4-semialdehyde => (2S,4S)-4-Hydroxy-2,3,4,5-tetrahydrodipicolinate. L-Aspartate 4-semialdehyde + Pyruvate <=> (2S,4S)-4-Hydroxy-2,3,4,5-tetrahydrodipicolinate + H2O (R10147, EC 4.3.3.7). Catalysed by 4-hydroxy-tetrahydrodipicolinate synthase: dapA (J5A65_09415), J5A65_11340.
* (2S,4S)-4-Hydroxy-2,3,4,5-tetrahydrodipicolinate => 2,3,4,5-Tetrahydrodipicolinate. 2,3,4,5-Tetrahydrodipicolinate + NAD+ + H2O <=> (2S,4S)-4-Hydroxy-2,3,4,5-tetrahydrodipicolinate + NADH + H+ (R04198, EC 1.17.1.8). Catalysed by 4-hydroxy-tetrahydrodipicolinate reductase: J5A65_08945.
* (2S,4S)-4-Hydroxy-2,3,4,5-tetrahydrodipicolinate => 2,3,4,5-Tetrahydrodipicolinate. 2,3,4,5-Tetrahydrodipicolinate + NADP+ + H2O <=> (2S,4S)-4-Hydroxy-2,3,4,5-tetrahydrodipicolinate + NADPH + H+ (R04199, EC 1.17.1.8). Catalysed by 4-hydroxy-tetrahydrodipicolinate reductase: J5A65_08945.

## Other genes on the map
* J5A65_02500: aspartate-semialdehyde dehydrogenase [K00133; EC 1.2.1.11]

The pathway described above: Monobactam biosynthesis - Arachnia rubra
KEGG pathway arub00261
Class: Metabolism > Biosynthesis of other secondary metabolites

Monobactams are beta-lactam antibiotics containing a monocyclic beta-lactam nucleus, which is structurally different from penicillin and cephalosporin core structures with another fused ring. This diagram shows biosynthesis of nocardicin A, a naturally occurring monobactam, via the pentapeptide formed by condensation of L-4-hydroxyphenylglycine (L-pHPG), L-arginine and L-serine. Other naturally occurring monobactams are also shown but the biosynthetic pathway is not yet fully characterized. Sulfazecin and other 3-aminomonobactamic acid derivatives are derived from serine or threonine, and tabtoxinine-beta-lactam is a phytotoxin. Aztreonam, a synthetic monobactam originally isolated as SQ 26,180 from Chromobacterium violaceum, is the first clinically used monobactam.
